A KEGG organism pathway
Organism: Sphaerospermopsis kisseleviana (Prokaryotes > Bacteria > Cyanobacteriota > Sphaerospermopsis)
Derived from the reference map by orthology, which does not show that the pathway is active here.
Only part of this genome's gene assignments is listed here.

Reactions:
Acrylamide => Acrylic acid. Acrylic acid + Ammonia <=> Acrylamide + H2O (R05551, EC 3.5.1.4). Catalysed by amidase: NIES73_30270.
2-Phenylacetamide => Phenylacetic acid. 2-Phenylacetamide + H2O <=> Phenylacetic acid + Ammonia (R02540, EC 3.5.1.4). Catalysed by amidase: NIES73_30270.

The pathway described above: Styrene degradation - Sphaerospermopsis kisseleviana
KEGG pathway skv00643
Class: Metabolism > Xenobiotics biodegradation and metabolism
